EMBL GEMs Tistrella mobilis KA081020 065: Glycerophospholipid metabolism
Organism: Tistrella mobilis KA081020 065
112 reactions and 17 genes.
The model file names no subsystems; reactions are grouped by the subsystem or pathway that their identifiers have in BiGG, VMH, KEGG or MetaCyc, so a group may be only a fragment of its pathway.

1. Acyl-(acyl carrier protein):phosphate acyltransferase (C12:0) (ACPPAT120)
   Dodecanoyl-ACP (n-C12:0ACP) + H+ + Phosphate -> Acyl carrier protein + Dodecanoly-phosphate (n-C12:0)  (cytosol)
   Genes: WP_014745328.1 or (WP_014745328.1 and K6J18_RS08755)

2. Acyl-phosphate:glycerol-3-phosphate acyltransferase (C12:0) (APG3PAT120)
   Dodecanoly-phosphate (n-C12:0) + Glycerol 3-phosphate -> 1-dodecanoyl-sn-glycerol 3-phosphate + H+ + Phosphate  (cytosol)
   Genes: WP_014746063.1

3. 1-tetradecanoyl-sn-glycerol 3-phosphate O-acyltransferase (n-C12:0) (AGPAT120), EC 2.3.1.51
   1-dodecanoyl-sn-glycerol 3-phosphate + Dodecanoyl-ACP (n-C12:0ACP) -> Acyl carrier protein + 1,2-didodecanoyl-sn-glycerol 3-phosphate  (cytosol)
   Genes: WP_014743653.1

4. CDP-diacylglycerol synthetase (n-C12:0) (DASYN120), EC 2.7.7.41
   CTP + H+ + 1,2-didodecanoyl-sn-glycerol 3-phosphate -> CDP-1,2-didodecanoylglycerol + Diphosphate  (cytosol)
   Genes: WP_081598837.1

5. Phosphatidylglycerol synthase (n-C12:0) (PGSA120), EC 2.7.8.5
   CDP-1,2-didodecanoylglycerol + Glycerol 3-phosphate -> CMP + H+ + Phosphatidylglycerophosphate (didodecanoyl, n-C12:0)  (cytosol)
   Genes: WP_014745355.1 or WP_014747730.1

6. Phosphatidylglycerol phosphate phosphatase (n-C14:0) (PGPP120), EC 3.1.3.27
   H2O + Phosphatidylglycerophosphate (didodecanoyl, n-C12:0) -> Phosphatidylglycerol (didodecanoyl, n-C12:0) + Phosphate  (cytosol)
   Genes: WP_041605765.1

7. Acylphosphatase (C12:0) (APH120)
   Dodecanoly-phosphate (n-C12:0) + H2O -> Dodecanoate (n-C12:0) + 2 H+ + Phosphate  (cytosol)
   Genes: WP_014746111.1

8. 2-acyl-glycerophospho-ethanolamine acyltransferase (n-C12:0) (2AGPEAT120)
   2-Acyl-sn-glycero-3-phosphoethanolamine (n-C12:0) + ATP + Dodecanoate (n-C12:0) -> AMP + Phosphatidylethanolamine (didodecanoyl, n-C12:0) + Diphosphate  (cytosol)
   Genes: WP_014744913.1

9. Acyl-(acyl carrier protein):phosphate acyltransferase (C14:0) (ACPPAT140)
   H+ + Myristoyl-ACP (n-C14:0ACP) + Phosphate -> Acyl carrier protein + Tetradecanoyl-phosphate (n-C14:0)  (cytosol)
   Genes: WP_014745328.1 or (WP_014745328.1 and K6J18_RS08755)

10. Acyl-phosphate:glycerol-3-phosphate acyltransferase (C14:0) (APG3PAT140)
   Glycerol 3-phosphate + Tetradecanoyl-phosphate (n-C14:0) -> 1-tetradecanoyl-sn-glycerol 3-phosphate + H+ + Phosphate  (cytosol)
   Genes: WP_014746063.1

11. 1-tetradecanoyl-sn-glycerol 3-phosphate O-acyltransferase (n-C14:0) (AGPAT140), EC 2.3.1.51
   1-tetradecanoyl-sn-glycerol 3-phosphate + Myristoyl-ACP (n-C14:0ACP) -> Acyl carrier protein + 1,2-ditetradecanoyl-sn-glycerol 3-phosphate  (cytosol)
   Genes: WP_014743653.1

12. CDP-diacylglycerol synthetase (n-C14:0) (DASYN140), EC 2.7.7.41
   CTP + H+ + 1,2-ditetradecanoyl-sn-glycerol 3-phosphate -> CDP-1,2-ditetradecanoylglycerol + Diphosphate  (cytosol)
   Genes: WP_081598837.1

13. Phosphatidylglycerol synthase (n-C14:0) (PGSA140)
   CDP-1,2-ditetradecanoylglycerol + Glycerol 3-phosphate -> CMP + H+ + Phosphatidylglycerophosphate (ditetradecanoyl, n-C14:0)  (cytosol)
   Genes: WP_014745355.1 or WP_014747730.1

14. Phosphatidylglycerol phosphate phosphatase (n-C14:0) (PGPP140)
   H2O + Phosphatidylglycerophosphate (ditetradecanoyl, n-C14:0) -> Phosphatidylglycerol (ditetradecanoyl, n-C14:0) + Phosphate  (cytosol)
   Genes: WP_041605765.1

15. Acylphosphatase (C14:0) (APH140)
   H2O + Tetradecanoyl-phosphate (n-C14:0) -> 2 H+ + Phosphate + Tetradecanoate (n-C14:0)  (cytosol)
   Genes: WP_014746111.1

16. 2-acyl-glycerophospho-ethanolamine acyltransferase (n-C14:0) (2AGPEAT140)
   2-Acyl-sn-glycero-3-phosphoethanolamine (n-C14:0) + ATP + Tetradecanoate (n-C14:0) -> AMP + Phosphatidylethanolamine (ditetradecanoyl, n-C14:0) + Diphosphate  (cytosol)
   Genes: WP_014744913.1

17. Acyl-(acyl carrier protein):phosphate acyltransferase (C14:1) (ACPPAT141)
   H+ + Phosphate + Cis-tetradec-7-enoyl-[acyl-carrier protein] (n-C14:1) -> Acyl carrier protein + Tetradecanoyl-phosphate (n-C14:1)  (cytosol)
   Genes: WP_014745328.1 or (WP_014745328.1 and K6J18_RS08755)

18. Acyl-phosphate:glycerol-3-phosphate acyltransferase (C14:1) (APG3PAT141)
   Glycerol 3-phosphate + Tetradecanoyl-phosphate (n-C14:1) -> 1-tetradec-7-enoyl-sn-glycerol 3-phosphate + H+ + Phosphate  (cytosol)
   Genes: WP_014746063.1

19. 1-tetradec-7-enoyl-sn-glycerol 3-phosphate O-acyltransferase (n-C14:1) (AGPAT141), EC 2.3.1.51
   1-tetradec-7-enoyl-sn-glycerol 3-phosphate + Cis-tetradec-7-enoyl-[acyl-carrier protein] (n-C14:1) -> Acyl carrier protein + 1,2-ditetradec-7-enoyl-sn-glycerol 3-phosphate  (cytosol)
   Genes: WP_014743653.1

20. CDP-diacylglycerol synthetase (n-C14:1) (DASYN141), EC 2.7.7.41
   CTP + H+ + 1,2-ditetradec-7-enoyl-sn-glycerol 3-phosphate -> CDP-1,2-ditetradec-7-enoylglycerol + Diphosphate  (cytosol)
   Genes: WP_081598837.1

21. Phosphatidylglycerol synthase (n-C14:1) (PGSA141)
   CDP-1,2-ditetradec-7-enoylglycerol + Glycerol 3-phosphate -> CMP + H+ + Phosphatidylglycerophosphate (ditetradec-7-enoyl, n-C14:1)  (cytosol)
   Genes: WP_014745355.1 or WP_014747730.1

22. Phosphatidylglycerol phosphate phosphatase (n-C14:1) (PGPP141)
   H2O + Phosphatidylglycerophosphate (ditetradec-7-enoyl, n-C14:1) -> Phosphatidylglycerol (ditetradec-7-enoyl, n-C14:1) + Phosphate  (cytosol)
   Genes: WP_041605765.1

23. Acylphosphatase (C14:1) (APH141)
   H2O + Tetradecanoyl-phosphate (n-C14:1) -> 2 H+ + Phosphate + Tetradecenoate (n-C14:1)  (cytosol)
   Genes: WP_014746111.1

24. 2-acyl-glycerophospho-ethanolamine acyltransferase (n-C14:1) (2AGPEAT141)
   2-Acyl-sn-glycero-3-phosphoethanolamine (n-C14:1) + ATP + Tetradecenoate (n-C14:1) -> AMP + Phosphatidylethanolamine (ditetradec-7-enoyl, n-C14:1) + Diphosphate  (cytosol)
   Genes: WP_014744913.1

25. Acyl-(acyl carrier protein):phosphate acyltransferase (C16:0) (ACPPAT160)
   H+ + Palmitoyl-ACP (n-C16:0ACP) + Phosphate -> Acyl carrier protein + Hexadecanoyl-phosphate (n-C16:0)  (cytosol)
   Genes: WP_014745328.1 or (WP_014745328.1 and K6J18_RS08755)

26. Acyl-phosphate:glycerol-3-phosphate acyltransferase (C16:0) (APG3PAT160)
   Glycerol 3-phosphate + Hexadecanoyl-phosphate (n-C16:0) -> 1-hexadecanoyl-sn-glycerol 3-phosphate + H+ + Phosphate  (cytosol)
   Genes: WP_014746063.1

27. 1-hexadecanoyl-sn-glycerol 3-phosphate O-acyltransferase (n-C16:0) (AGPAT160), EC 2.3.1.51
   1-hexadecanoyl-sn-glycerol 3-phosphate + Palmitoyl-ACP (n-C16:0ACP) -> Acyl carrier protein + 1,2-dihexadecanoyl-sn-glycerol 3-phosphate  (cytosol)
   Genes: WP_014743653.1 or WP_014747045.1

28. CDP-diacylglycerol synthetase (n-C16:0) (DASYN160), EC 2.7.7.41
   CTP + H+ + 1,2-dihexadecanoyl-sn-glycerol 3-phosphate -> CDP-1,2-dihexadecanoylglycerol + Diphosphate  (cytosol)
   Genes: WP_081598837.1

29. Phosphatidylglycerol synthase (n-C16:0) (PGSA160), EC 2.7.8.5
   CDP-1,2-dihexadecanoylglycerol + Glycerol 3-phosphate -> CMP + H+ + Phosphatidylglycerophosphate (dihexadecanoyl, n-C16:0)  (cytosol)
   Genes: WP_014745355.1 or WP_014747730.1

30. Phosphatidylglycerol phosphate phosphatase (n-C16:0) (PGPP160), EC 3.1.3.27
   H2O + Phosphatidylglycerophosphate (dihexadecanoyl, n-C16:0) -> Phosphatidylglycerol (dihexadecanoyl, n-C16:0) + Phosphate  (cytosol)
   Genes: WP_041605765.1

31. Phosphatidylserine syntase (n-C16:0) (PSSA160), EC 2.7.8.8
   CDP-1,2-dihexadecanoylglycerol + L-Serine -> CMP + H+ + Phosphatidylserine (dihexadecanoyl, n-C16:0)  (cytosol)

32. Phosphatidylserine decarboxylase (n-C16:0) (PSD160), EC 4.1.1.65
   H+ + Phosphatidylserine (dihexadecanoyl, n-C16:0) -> CO2 + Phosphatidylethanolamine (dihexadecanoyl, n-C16:0)  (cytosol)

33. Acylphosphatase (C16:0) (APH160)
   H2O + Hexadecanoyl-phosphate (n-C16:0) -> 2 H+ + Hexadecanoate (n-C16:0) + Phosphate  (cytosol)
   Genes: WP_014746111.1

34. 2-acyl-glycerophospho-ethanolamine acyltransferase (n-C16:0) (2AGPEAT160), EC 2.3.1.40
   2-Acyl-sn-glycero-3-phosphoethanolamine (n-C16:0) + ATP + Hexadecanoate (n-C16:0) -> AMP + Phosphatidylethanolamine (dihexadecanoyl, n-C16:0) + Diphosphate  (cytosol)
   Genes: WP_014744913.1

35. Acyl-(acyl carrier protein):phosphate acyltransferase (C16:1) (ACPPAT161)
   H+ + Cis-hexadec-9-enoyl-[acyl-carrier protein] (n-C16:1) + Phosphate -> Acyl carrier protein + Hexadecanoyl-phosphate (n-C16:1)  (cytosol)
   Genes: WP_014745328.1 or (WP_014745328.1 and K6J18_RS08755)

36. Acyl-phosphate:glycerol-3-phosphate acyltransferase (C16:1) (APG3PAT161)
   Glycerol 3-phosphate + Hexadecanoyl-phosphate (n-C16:1) -> 1-hexadec-9-enoyl-sn-glycerol 3-phosphate + H+ + Phosphate  (cytosol)
   Genes: WP_014746063.1

37. 1-hexadec-7-enoyl-sn-glycerol 3-phosphate O-acyltransferase (n-C16:1) (AGPAT161), EC 2.3.1.51
   1-hexadec-9-enoyl-sn-glycerol 3-phosphate + Cis-hexadec-9-enoyl-[acyl-carrier protein] (n-C16:1) -> Acyl carrier protein + 1,2-dihexadec-9-enoyl-sn-glycerol 3-phosphate  (cytosol)
   Genes: WP_014743653.1

38. CDP-diacylglycerol synthetase (n-C16:1) (DASYN161), EC 2.7.7.41
   CTP + H+ + 1,2-dihexadec-9-enoyl-sn-glycerol 3-phosphate -> CDP-1,2-dihexadec-9-enoylglycerol + Diphosphate  (cytosol)
   Genes: WP_081598837.1

39. Phosphatidylglycerol synthase (n-C16:1) (PGSA161), EC 2.7.8.5
   CDP-1,2-dihexadec-9-enoylglycerol + Glycerol 3-phosphate -> CMP + H+ + Phosphatidylglycerophosphate (dihexadec-9-enoyl, n-C16:1)  (cytosol)
   Genes: WP_014745355.1 or WP_014747730.1

40. Phosphatidylglycerol phosphate phosphatase (n-C16:1) (PGPP161), EC 3.1.3.27
   H2O + Phosphatidylglycerophosphate (dihexadec-9-enoyl, n-C16:1) -> Phosphatidylglycerol (dihexadec-9-enoyl, n-C16:1) + Phosphate  (cytosol)
   Genes: WP_041605765.1

41. Acylphosphatase (C16:1) (APH161)
   H2O + Hexadecanoyl-phosphate (n-C16:1) -> 2 H+ + Hexadecenoate (n-C16:1) + Phosphate  (cytosol)
   Genes: WP_014746111.1

42. 2-acyl-glycerophospho-ethanolamine acyltransferase (n-C16:1) (2AGPEAT161)
   2-Acyl-sn-glycero-3-phosphoethanolamine (n-C16:1) + ATP + Hexadecenoate (n-C16:1) -> AMP + Phosphatidylethanolamine (dihexadec-9enoyl, n-C16:1) + Diphosphate  (cytosol)
   Genes: WP_014744913.1

43. Acyl-(acyl carrier protein):phosphate acyltransferase (C18:0) (ACPPAT180)
   H+ + Octadecanoyl-ACP (n-C18:0ACP) + Phosphate -> Acyl carrier protein + Octadecanoyl-phosphate (n-C18:0)  (cytosol)
   Genes: WP_014745328.1 or (WP_014745328.1 and K6J18_RS08755)

44. Acyl-phosphate:glycerol-3-phosphate acyltransferase (C18:0) (APG3PAT180)
   Glycerol 3-phosphate + Octadecanoyl-phosphate (n-C18:0) -> 1-octadecanoyl-sn-glycerol 3-phosphate + H+ + Phosphate  (cytosol)
   Genes: WP_014746063.1

45. 1-octadecanoyl-sn-glycerol 3-phosphate O-acyltransferase (n-C18:0) (AGPAT180), EC 2.3.1.51
   1-octadecanoyl-sn-glycerol 3-phosphate + Octadecanoyl-ACP (n-C18:0ACP) -> Acyl carrier protein + 1,2-dioctadecanoyl-sn-glycerol 3-phosphate  (cytosol)
   Genes: WP_014743653.1

46. CDP-diacylglycerol synthetase (n-C18:0) (DASYN180), EC 2.7.7.41
   CTP + H+ + 1,2-dioctadecanoyl-sn-glycerol 3-phosphate -> CDP-1,2-dioctadecanoylglycerol + Diphosphate  (cytosol)
   Genes: WP_081598837.1

47. Phosphatidylglycerol synthase (n-C18:0) (PGSA180), EC 2.7.8.5
   CDP-1,2-dioctadecanoylglycerol + Glycerol 3-phosphate -> CMP + H+ + Phosphatidylglycerophosphate (dioctadecanoyl, n-C18:0)  (cytosol)
   Genes: WP_014745355.1 or WP_014747730.1

48. Phosphatidylglycerol phosphate phosphatase (n-C18:0) (PGPP180), EC 3.1.3.27
   H2O + Phosphatidylglycerophosphate (dioctadecanoyl, n-C18:0) -> Phosphatidylglycerol (dioctadecanoyl, n-C18:0) + Phosphate  (cytosol)
   Genes: WP_041605765.1

49. Phosphatidylserine syntase (n-C18:0) (PSSA180), EC 2.7.8.8
   CDP-1,2-dioctadecanoylglycerol + L-Serine -> CMP + H+ + Phosphatidylserine (dioctadecanoyl, n-C18:0)  (cytosol)

50. Phosphatidylserine decarboxylase (n-C18:0) (PSD180), EC 4.1.1.65
   H+ + Phosphatidylserine (dioctadecanoyl, n-C18:0) -> CO2 + Phosphatidylethanolamine (dioctadecanoyl, n-C18:0)  (cytosol)

51. Acylphosphatase (C18:0) (APH180)
   H2O + Octadecanoyl-phosphate (n-C18:0) -> 2 H+ + Octadecanoate (n-C18:0) + Phosphate  (cytosol)
   Genes: WP_014746111.1

52. 2-acyl-glycerophospho-ethanolamine acyltransferase (n-C18:0) (2AGPEAT180), EC 2.3.1.40
   2-Acyl-sn-glycero-3-phosphoethanolamine (n-C18:0) + ATP + Octadecanoate (n-C18:0) -> AMP + Phosphatidylethanolamine (dioctadecanoyl, n-C18:0) + Diphosphate  (cytosol)
   Genes: WP_014744913.1

53. Acyl-(acyl carrier protein):phosphate acyltransferase (C18:1) (ACPPAT181)
   H+ + Cis-octadec-11-enoyl-[acyl-carrier protein] (n-C18:1) + Phosphate -> Acyl carrier protein + Octadecanoyl-phosphate (n-C18:1)  (cytosol)
   Genes: WP_014745328.1 or (WP_014745328.1 and K6J18_RS08755)

54. Acyl-phosphate:glycerol-3-phosphate acyltransferase (C18:1) (APG3PAT181)
   Glycerol 3-phosphate + Octadecanoyl-phosphate (n-C18:1) -> 1-octadec-11-enoyl-sn-glycerol 3-phosphate + H+ + Phosphate  (cytosol)
   Genes: WP_014746063.1

55. 1-octadec-7-enoyl-sn-glycerol 3-phosphate O-acyltransferase (n-C18:1) (AGPAT181), EC 2.3.1.51
   1-octadec-11-enoyl-sn-glycerol 3-phosphate + Cis-octadec-11-enoyl-[acyl-carrier protein] (n-C18:1) -> Acyl carrier protein + 1,2-dioctadec-11-enoyl-sn-glycerol 3-phosphate  (cytosol)
   Genes: WP_014743653.1

56. CDP-diacylglycerol synthetase (n-C18:1) (DASYN181), EC 2.7.7.41
   CTP + H+ + 1,2-dioctadec-11-enoyl-sn-glycerol 3-phosphate -> CDP-1,2-dioctadec-11-enoylglycerol + Diphosphate  (cytosol)
   Genes: WP_081598837.1

57. Phosphatidylglycerol synthase (n-C18:1) (PGSA181), EC 2.7.8.5
   CDP-1,2-dioctadec-11-enoylglycerol + Glycerol 3-phosphate -> CMP + H+ + Phosphatidylglycerophosphate (dioctadec-11-enoyl, n-C18:1)  (cytosol)
   Genes: WP_014745355.1 or WP_014747730.1

58. Phosphatidylglycerol phosphate phosphatase (n-C18:1) (PGPP181), EC 3.1.3.27
   H2O + Phosphatidylglycerophosphate (dioctadec-11-enoyl, n-C18:1) -> Phosphatidylglycerol (dioctadec-11-enoyl, n-C18:1) + Phosphate  (cytosol)
   Genes: WP_041605765.1

59. Acylphosphatase (C18:1) (APH181)
   H2O + Octadecanoyl-phosphate (n-C18:1) -> 2 H+ + Octadecenoate (n-C18:1) + Phosphate  (cytosol)
   Genes: WP_014746111.1

60. 2-acyl-glycerophospho-ethanolamine acyltransferase (n-C18:1) (2AGPEAT181)
   2-Acyl-sn-glycero-3-phosphoethanolamine (n-C18:1) + ATP + Octadecenoate (n-C18:1) -> AMP + Phosphatidylethanolamine (dioctadec-11-enoyl, n-C18:1) + Diphosphate  (cytosol)
   Genes: WP_014744913.1

61. Glycerophosphodiester phosphodiesterase (Glycerophosphocholine) (GPDDA1), EC 3.1.4.46
   Sn-Glycero-3-phosphocholine + H2O -> Choline + Glycerol 3-phosphate + H+  (cytosol)
   Genes: WP_014746817.1

62. Glycerol-3-phosphate dehydrogenase (NAD) (G3PD1), EC 1.1.1.94
   Glycerol 3-phosphate + NAD+ <-> Dihydroxyacetone phosphate + H+ + NADH  (cytosol)
   Genes: WP_014748577.1 or WP_086015183.1

63. Glycerophosphodiester phosphodiesterase (Glycerophosphoserine) (GPDDA3), EC 3.1.4.46
   Glycerophosphoserine + H2O -> Glycerol 3-phosphate + H+ + L-Serine  (cytosol)
   Genes: WP_014746817.1

64. Glycerophosphodiester phosphodiesterase (Glycerophosphoinositol) (GPDDA5), EC 3.1.4.44
   Sn-Glycero-3-phospho-1-inositol + H2O -> Glycerol 3-phosphate + H+ + Myo-Inositol  (cytosol)
   Genes: WP_014746817.1

65. Lysophospholipase L2 (2-acylglycerophosphoethanolamine, n-C16:0) (LPLIPAL2E160), EC 3.1.1.5
   2-Acyl-sn-glycero-3-phosphoethanolamine (n-C16:0) + H2O -> Sn-Glycero-3-phosphoethanolamine + H+ + Hexadecanoate (n-C16:0)  (cytosol)
   Genes: WP_014744334.1 or WP_014748128.1

66. Glycerophosphodiester phosphodiesterase (Glycerophosphoethanolamine) (GPDDA2), EC 3.1.4.46
   Sn-Glycero-3-phosphoethanolamine + H2O -> Ethanolamine + Glycerol 3-phosphate + H+  (cytosol)
   Genes: WP_014746817.1

67. Lysophospholipase L2 (2-acylglycerophosphoethanolamine, n-C18:0) (LPLIPAL2E180), EC 3.1.1.5
   2-Acyl-sn-glycero-3-phosphoethanolamine (n-C18:0) + H2O -> Sn-Glycero-3-phosphoethanolamine + H+ + Octadecanoate (n-C18:0)  (cytosol)
   Genes: WP_014744334.1 or WP_014748128.1

68. Lysophospholipase L2 (2-acylglycerophosphoglycerol, n-C14:1) (LPLIPAL2G141)
   2-Acyl-sn-glycero-3-phosphoglycerol (n-C14:1) + H2O -> Glycerophosphoglycerol + H+ + Tetradecenoate (n-C14:1)  (cytosol)
   Genes: WP_014744334.1

69. Glycerophosphodiester phosphodiesterase (Glycerophosphoglycerol) (GPDDA4), EC 3.1.4.46
   Glycerophosphoglycerol + H2O -> Glycerol + Glycerol 3-phosphate + H+  (cytosol)
   Genes: WP_014746817.1

70. Phosphatidylglycerol phosphate phosphatase (periplasm, n-C14:0) (PGPP120pp), EC 3.1.3.27
   H2O + Phosphatidylglycerophosphate (didodecanoyl, n-C12:0) -> Phosphatidylglycerol (didodecanoyl, n-C12:0) + Phosphate  (periplasm)
   Genes: WP_041605765.1

71. Phospholipase A2 (phosphatidylglycerol, n-C12:0) (periplasm) (PLIPA2G120pp)
   H2O + Phosphatidylglycerol (didodecanoyl, n-C12:0) -> 1-Acyl-sn-glycero-3-phosphoglycerol (n-C12:0) + Dodecanoate (n-C12:0) + H+  (periplasm)

72. Lysophospholipase L1 (2-acylglycerophosphoglycerol, n-C12:0) (periplasm) (LPLIPAL1G120pp)
   1-Acyl-sn-glycero-3-phosphoglycerol (n-C12:0) + H2O -> Dodecanoate (n-C12:0) + Glycerophosphoglycerol + H+  (periplasm)
   Genes: WP_014746713.1

73. Phosphatidylglycerol phosphate phosphatase (periplasm, n-C14:0) (PGPP140pp)
   H2O + Phosphatidylglycerophosphate (ditetradecanoyl, n-C14:0) -> Phosphatidylglycerol (ditetradecanoyl, n-C14:0) + Phosphate  (periplasm)
   Genes: WP_041605765.1

74. Phospholipase A2 (phosphatidylglycerol, n-C14:0) (periplasm) (PLIPA2G140pp)
   H2O + Phosphatidylglycerol (ditetradecanoyl, n-C14:0) -> 1-Acyl-sn-glycero-3-phosphoglycerol (n-C14:0) + H+ + Tetradecanoate (n-C14:0)  (periplasm)

75. Lysophospholipase L1 (2-acylglycerophosphoglycerol, n-C14:0) (periplasm) (LPLIPAL1G140pp)
   1-Acyl-sn-glycero-3-phosphoglycerol (n-C14:0) + H2O -> Glycerophosphoglycerol + H+ + Tetradecanoate (n-C14:0)  (periplasm)
   Genes: WP_014746713.1

76. Phosphatidylglycerol phosphate phosphatase (periplasm, n-C14:1) (PGPP141pp)
   H2O + Phosphatidylglycerophosphate (ditetradec-7-enoyl, n-C14:1) -> Phosphatidylglycerol (ditetradec-7-enoyl, n-C14:1) + Phosphate  (periplasm)
   Genes: WP_041605765.1

77. Phospholipase A1 (phosphatidylglycerol, n-C14:1) (periplasm) (PLIPA1G141pp)
   H2O + Phosphatidylglycerol (ditetradec-7-enoyl, n-C14:1) -> 2-Acyl-sn-glycero-3-phosphoglycerol (n-C14:1) + H+ + Tetradecenoate (n-C14:1)  (periplasm)

78. Phospholipase A2 (phosphatidylglycerol, n-C14:1) (periplasm) (PLIPA2G141pp)
   H2O + Phosphatidylglycerol (ditetradec-7-enoyl, n-C14:1) -> 1-Acyl-sn-glycero-3-phosphoglycerol (n-C14:1) + H+ + Tetradecenoate (n-C14:1)  (periplasm)

79. Lysophospholipase L1 (2-acylglycerophosphoglycerol, n-C14:1) (periplasm) (LPLIPAL1G141pp)
   1-Acyl-sn-glycero-3-phosphoglycerol (n-C14:1) + H2O -> Glycerophosphoglycerol + H+ + Tetradecenoate (n-C14:1)  (periplasm)
   Genes: WP_014746713.1

80. Phosphatidylglycerol phosphate phosphatase (periplasm, n-C16:0) (PGPP160pp), EC 3.1.3.27
   H2O + Phosphatidylglycerophosphate (dihexadecanoyl, n-C16:0) -> Phosphatidylglycerol (dihexadecanoyl, n-C16:0) + Phosphate  (periplasm)
   Genes: WP_041605765.1

81. Phospholipase A2 (phosphatidylglycerol, n-C16:0) (periplasm) (PLIPA2G160pp)
   H2O + Phosphatidylglycerol (dihexadecanoyl, n-C16:0) -> 1-Acyl-sn-glycero-3-phosphoglycerol (n-C16:0) + H+ + Hexadecanoate (n-C16:0)  (periplasm)

82. Lysophospholipase L1 (2-acylglycerophosphoglycerol, n-C16:0) (periplasm) (LPLIPAL1G160pp)
   1-Acyl-sn-glycero-3-phosphoglycerol (n-C16:0) + H2O -> Glycerophosphoglycerol + H+ + Hexadecanoate (n-C16:0)  (periplasm)
   Genes: WP_014746713.1

83. Phosphatidylglycerol phosphate phosphatase (periplasm, n-C16:1) (PGPP161pp), EC 3.1.3.27
   H2O + Phosphatidylglycerophosphate (dihexadec-9-enoyl, n-C16:1) -> Phosphatidylglycerol (dihexadec-9-enoyl, n-C16:1) + Phosphate  (periplasm)
   Genes: WP_041605765.1

84. Phospholipase A2 (phosphatidylglycerol, n-C16:1) (periplasm) (PLIPA2G161pp)
   H2O + Phosphatidylglycerol (dihexadec-9-enoyl, n-C16:1) -> 1-Acyl-sn-glycero-3-phosphoglycerol (n-C16:1) + H+ + Hexadecenoate (n-C16:1)  (periplasm)

85. Lysophospholipase L1 (2-acylglycerophosphoglycerol, n-C16:1) (periplasm) (LPLIPAL1G161pp)
   1-Acyl-sn-glycero-3-phosphoglycerol (n-C16:1) + H2O -> Glycerophosphoglycerol + H+ + Hexadecenoate (n-C16:1)  (periplasm)
   Genes: WP_014746713.1

86. Phosphatidylglycerol phosphate phosphatase (periplasm, n-C18:0) (PGPP180pp), EC 3.1.3.27
   H2O + Phosphatidylglycerophosphate (dioctadecanoyl, n-C18:0) -> Phosphatidylglycerol (dioctadecanoyl, n-C18:0) + Phosphate  (periplasm)
   Genes: WP_041605765.1

87. Phospholipase A2 (phosphatidylglycerol, n-C18:0) (periplasm) (PLIPA2G180pp)
   H2O + Phosphatidylglycerol (dioctadecanoyl, n-C18:0) -> 1-Acyl-sn-glycero-3-phosphoglycerol (n-C18:0) + H+ + Octadecanoate (n-C18:0)  (periplasm)

88. Lysophospholipase L1 (2-acylglycerophosphoglycerol, n-C18:0) (periplasm) (LPLIPAL1G180pp)
   1-Acyl-sn-glycero-3-phosphoglycerol (n-C18:0) + H2O -> Glycerophosphoglycerol + H+ + Octadecanoate (n-C18:0)  (periplasm)
   Genes: WP_014746713.1

89. Phosphatidylglycerol phosphate phosphatase (periplasm, n-C18:1) (PGPP181pp), EC 3.1.3.27
   H2O + Phosphatidylglycerophosphate (dioctadec-11-enoyl, n-C18:1) -> Phosphatidylglycerol (dioctadec-11-enoyl, n-C18:1) + Phosphate  (periplasm)
   Genes: WP_041605765.1

90. Phospholipase A2 (phosphatidylglycerol, n-C18:1) (periplasm) (PLIPA2G181pp)
   H2O + Phosphatidylglycerol (dioctadec-11-enoyl, n-C18:1) -> 1-Acyl-sn-glycero-3-phosphoglycerol (n-C18:1) + H+ + Octadecenoate (n-C18:1)  (periplasm)

91. Lysophospholipase L1 (2-acylglycerophosphoglycerol, n-C18:1) (periplasm) (LPLIPAL1G181pp)
   1-Acyl-sn-glycero-3-phosphoglycerol (n-C18:1) + H2O -> Glycerophosphoglycerol + H+ + Octadecenoate (n-C18:1)  (periplasm)
   Genes: WP_014746713.1

92. Phospholipase A1 (phosphatidylethanolamine, n-C12:0) (periplasm) (PLIPA1E120pp)
   H2O + Phosphatidylethanolamine (didodecanoyl, n-C12:0) -> 2-Acyl-sn-glycero-3-phosphoethanolamine (n-C12:0) + Dodecanoate (n-C12:0) + H+  (periplasm)

93. Phospholipase A1 (phosphatidylethanolamine, n-C14:0) (periplasm) (PLIPA1E140pp)
   H2O + Phosphatidylethanolamine (ditetradecanoyl, n-C14:0) -> 2-Acyl-sn-glycero-3-phosphoethanolamine (n-C14:0) + H+ + Tetradecanoate (n-C14:0)  (periplasm)

94. Phospholipase A1 (phosphatidylethanolamine, n-C14:1) (periplasm) (PLIPA1E141pp)
   H2O + Phosphatidylethanolamine (ditetradec-7-enoyl, n-C14:1) -> 2-Acyl-sn-glycero-3-phosphoethanolamine (n-C14:1) + H+ + Tetradecenoate (n-C14:1)  (periplasm)

95. Phospholipase A1 (phosphatidylethanolamine, n-C16:0) (periplasm) (PLIPA1E160pp), EC 3.1.1.32
   H2O + Phosphatidylethanolamine (dihexadecanoyl, n-C16:0) -> 2-Acyl-sn-glycero-3-phosphoethanolamine (n-C16:0) + H+ + Hexadecanoate (n-C16:0)  (periplasm)

96. Phospholipase A1 (phosphatidylethanolamine, n-C16:1) (periplasm) (PLIPA1E161pp)
   H2O + Phosphatidylethanolamine (dihexadec-9enoyl, n-C16:1) -> 2-Acyl-sn-glycero-3-phosphoethanolamine (n-C16:1) + H+ + Hexadecenoate (n-C16:1)  (periplasm)

97. Phospholipase A1 (phosphatidylethanolamine, n-C18:0) (periplasm) (PLIPA1E180pp), EC 3.1.1.32
   H2O + Phosphatidylethanolamine (dioctadecanoyl, n-C18:0) -> 2-Acyl-sn-glycero-3-phosphoethanolamine (n-C18:0) + H+ + Octadecanoate (n-C18:0)  (periplasm)

98. Phospholipase A1 (phosphatidylethanolamine, n-C18:1) (periplasm) (PLIPA1E181pp)
   H2O + Phosphatidylethanolamine (dioctadec-11-enoyl, n-C18:1) -> 2-Acyl-sn-glycero-3-phosphoethanolamine (n-C18:1) + H+ + Octadecenoate (n-C18:1)  (periplasm)

99. Phospholipase A2 (phosphatidate, n-C12:0) (periplasm) (PLIPA2A120pp), EC 3.1.1.4
   H2O + 1,2-didodecanoyl-sn-glycerol 3-phosphate -> 1-dodecanoyl-sn-glycerol 3-phosphate + Dodecanoate (n-C12:0) + H+  (periplasm)

100. Lysophospholipase L1 (2-acylglycerophosphotidate, n-C12:0) (periplasm) (LPLIPAL1A120pp), EC 3.1.1.5
   1-dodecanoyl-sn-glycerol 3-phosphate + H2O -> Dodecanoate (n-C12:0) + Glycerol 3-phosphate + H+  (periplasm)
   Genes: WP_014746713.1

101. Phospholipase A2 (phosphatidate, n-C14:0) (periplasm) (PLIPA2A140pp), EC 3.1.1.4
   H2O + 1,2-ditetradecanoyl-sn-glycerol 3-phosphate -> 1-tetradecanoyl-sn-glycerol 3-phosphate + H+ + Tetradecanoate (n-C14:0)  (periplasm)

102. Lysophospholipase L1 (2-acylglycerophosphotidate, n-C14:0) (periplasm) (LPLIPAL1A140pp), EC 3.1.1.5
   1-tetradecanoyl-sn-glycerol 3-phosphate + H2O -> Glycerol 3-phosphate + H+ + Tetradecanoate (n-C14:0)  (periplasm)
   Genes: WP_014746713.1

103. Phospholipase A2 (phosphatidate, n-C14:1) (periplasm) (PLIPA2A141pp), EC 3.1.1.4
   H2O + 1,2-ditetradec-7-enoyl-sn-glycerol 3-phosphate -> 1-tetradec-7-enoyl-sn-glycerol 3-phosphate + H+ + Tetradecenoate (n-C14:1)  (periplasm)

104. Lysophospholipase L1 (2-acylglycerophosphotidate, n-C14:1) (periplasm) (LPLIPAL1A141pp), EC 3.1.1.5
   1-tetradec-7-enoyl-sn-glycerol 3-phosphate + H2O -> Glycerol 3-phosphate + H+ + Tetradecenoate (n-C14:1)  (periplasm)
   Genes: WP_014746713.1

105. Phospholipase A2 (phosphatidate, n-C16:0) (periplasm) (PLIPA2A160pp), EC 3.1.1.4
   H2O + 1,2-dihexadecanoyl-sn-glycerol 3-phosphate -> 1-hexadecanoyl-sn-glycerol 3-phosphate + H+ + Hexadecanoate (n-C16:0)  (periplasm)

106. Lysophospholipase L1 (2-acylglycerophosphotidate, n-C16:0) (periplasm) (LPLIPAL1A160pp), EC 3.1.1.5
   1-hexadecanoyl-sn-glycerol 3-phosphate + H2O -> Glycerol 3-phosphate + H+ + Hexadecanoate (n-C16:0)  (periplasm)
   Genes: WP_014746713.1

107. Phospholipase A2 (phosphatidate, n-C16:1) (periplasm) (PLIPA2A161pp)
   H2O + 1,2-dihexadec-9-enoyl-sn-glycerol 3-phosphate -> 1-hexadec-9-enoyl-sn-glycerol 3-phosphate + H+ + Hexadecenoate (n-C16:1)  (periplasm)

108. Lysophospholipase L1 (2-acylglycerophosphotidate, n-C16:1) (periplasm) (LPLIPAL1A161pp)
   1-hexadec-9-enoyl-sn-glycerol 3-phosphate + H2O -> Glycerol 3-phosphate + H+ + Hexadecenoate (n-C16:1)  (periplasm)
   Genes: WP_014746713.1

109. Phospholipase A2 (phosphatidate, n-C18:0) (periplasm) (PLIPA2A180pp), EC 3.1.1.4
   H2O + 1,2-dioctadecanoyl-sn-glycerol 3-phosphate -> 1-octadecanoyl-sn-glycerol 3-phosphate + H+ + Octadecanoate (n-C18:0)  (periplasm)

110. Lysophospholipase L1 (2-acylglycerophosphotidate, n-C18:0) (periplasm) (LPLIPAL1A180pp), EC 3.1.1.5
   1-octadecanoyl-sn-glycerol 3-phosphate + H2O -> Glycerol 3-phosphate + H+ + Octadecanoate (n-C18:0)  (periplasm)
   Genes: WP_014746713.1

111. Phospholipase A2 (phosphatidate, n-C18:1) (periplasm) (PLIPA2A181pp)
   H2O + 1,2-dioctadec-11-enoyl-sn-glycerol 3-phosphate -> 1-octadec-11-enoyl-sn-glycerol 3-phosphate + H+ + Octadecenoate (n-C18:1)  (periplasm)

112. Lysophospholipase L1 (2-acylglycerophosphotidate, n-C18:1) (periplasm) (LPLIPAL1A181pp)
   1-octadec-11-enoyl-sn-glycerol 3-phosphate + H2O -> Glycerol 3-phosphate + H+ + Octadecenoate (n-C18:1)  (periplasm)
   Genes: WP_014746713.1